# Coenzyme metabolism > biotin biosynthesis > biotin:protein ligase

Organism: Arabidopsis thaliana
Source: MapMan bin assignment (PLAZA 5.0)

Genes assigned to this bin (2):
- HCS1 (holocarboxylase synthase 1)
- HCS2 (holocarboxylase synthetase 2)

Identifier: 7.6.4
Parent bin: Coenzyme metabolism > biotin biosynthesis
